Organism: Flavobacterium micromati. Proteins placed by automatic annotation (unreviewed entries).

Other members. Genes: SAMN05444372_102272 (A0A1M5H3F6)

Pathway: dimethylallyl diphosphate biosynthesis (isoprenoid biosynthesis) in Flavobacterium micromati.
